AGORA2 Turicibacter sp HGF1, a genome-scale metabolic model of Turicibacter sp HGF1: subsystems with one or two reactions

Fatty acid oxidation
1. Acetyl Coenzyme A Acp Transacylase, EC 2.3.1.38
   acyl carrier protein + Acetyl-CoA <=> Acetyl-ACP + Coenzyme A  (cytosol)
   Genes: HMPREF9402_RS11415 and HMPREF9402_RS11435
2. Malonyl Coenzyme A-Acp Transacylase, EC 2.3.1.85
   acyl carrier protein + Malonyl-CoA <=> Coenzyme A + Malonyl-[acyl-carrier protein]  (cytosol)
   Genes: HMPREF9402_RS11425

Biotin metabolism
1. biotin-carboxyl-carrier-protein:carbon-dioxide ligase (ADP-forming)
   Holocarboxylase (biotin covalent bound to Lys residue of apoC) + ATP + Bicarbonate => ADP + Carboxybiotin-carboxyl-carrier protein + proton + hydrogenphosphate  (cytosol)
   Genes: unknown gene and HMPREF9402_RS11455 and HMPREF9402_RS11450 and HMPREF9402_RS13800

Benzoate degradation
1. 4-carboxymuconolactone decarboxylase, EC 4.1.1.44
   2-Carboxy-2,5-dihydro-5-oxofuran-2-acetate + proton => 5-Oxo-4,5-dihydrofuran-2-acetate + Carbon dioxide  (cytosol)
   Genes: HMPREF9402_RS03505

Vitamin B6 metabolism
1. Erythrose 4-phosphate dehydrogenase, EC 1.2.1.72
   D-Erythrose 4-phosphate + Water + Nicotinamide adenine dinucleotide <=> 4-Phospho-D-erythronate + 2 proton + Nicotinamide adenine dinucleotide - reduced  (cytosol)
   Genes: HMPREF9402_RS09495
2. Pyridoxine biosynthesis glutamine amidotransferase, EC 2.4.2.-
   Glyceraldehyde 3-phosphate + L-glutamine + D-ribulose 5-phosphate(2-) => L-glutamate + 3 Water + proton + hydrogenphosphate + Pyridoxal 5-phosphate  (cytosol)
   Genes: HMPREF9402_RS04835 or HMPREF9402_RS04840

Sulfur metabolism
1. Sulfite reductase (ferredoxin), EC 1.8.7.1
   3 Oxidized ferredoxin + 3 Water + Hydrogen sulfide <=> 3 Reduced ferredoxin + 2 proton + Sulfite  (cytosol)
   Genes: HMPREF9402_RS07180
2. Thioredoxin reductase (EC 1.8.1.9)
   proton + Nicotinamide adenine dinucleotide phosphate - reduced + Oxidized thioredoxin <=> Nicotinamide adenine dinucleotide phosphate + Reduced thioredoxin  (cytosol)
   Genes: HMPREF9402_RS05605 or HMPREF9402_RS02540 or HMPREF9402_RS13655

Nucleotide sugar metabolism
1. Glucose-1-Phosphate Thymidylyltransferase, EC 2.7.7.24
   dTTP + D-Glucose 1-phosphate + proton => dTDP-glucose(2-) + Diphosphate  (cytosol)
   Genes: HMPREF9402_RS00050
2. DTDPglucose 4, 6-Dehydratase, EC 4.2.1.46
   dTDP-glucose(2-) => dTDP-4-dehydro-6-deoxy-alpha-D-glucose(2-) + Water  (cytosol)
   Genes: HMPREF9402_RS00040 or HMPREF9402_RS07905

Heparan sulfate degradation
1. B-galactosidase (Lactulose)
   Water + Lactulose => D-Fructose + D-Galactose  (cytosol)
   Genes: 910310.3.1511_12.peg or 910310.3.1512_12.peg or 910310.3.1996_12.peg or 910310.3.2622_16.peg or 910310.3.2706_15.peg

Lipopolysaccharide biosynthesis
1. Glucosyltransferase IV, reversible, EC 2.4.1.-
   hydrogenphosphate + Sucrose <=> D-Fructose + D-Glucose 1-phosphate  (cytosol)
   Genes: HMPREF9402_RS05360
2. dTDP-4-dehydrorhamnose reductase, reversible, EC 1.1.1.133
   dTDP-4-dehydro-6-deoxy-L-mannose(2-) + proton + Nicotinamide adenine dinucleotide phosphate - reduced <=> dTDP-L-rhamnose + Nicotinamide adenine dinucleotide phosphate  (cytosol)
   Genes: HMPREF9402_RS00055

tRNA Charging
1. glutamyl-tRNA reductase, EC 1.2.1.70
   L-Glutamyl-tRNA(Glu) + proton + Nicotinamide adenine dinucleotide phosphate - reduced => L-Glutamate 1-semialdehyde + Nicotinamide adenine dinucleotide phosphate + tRNA (Glu)  (cytosol)
   Genes: HMPREF9402_RS05600
2. Glutamyl-tRNA synthetase, EC 6.1.1.17
   ATP + L-glutamate + tRNA (Glu) => AMP + L-Glutamyl-tRNA(Glu) + Diphosphate  (cytosol)
   Genes: HMPREF9402_RS09855

Miscellaneous
1. Carboxylic Acid Dissociation, EC 4.2.1.1
   Carbon dioxide + Water <=> proton + Bicarbonate  (cytosol)

Histidine metabolism
1. histidinol-phosphatase, EC 3.1.3.15
   Water + L-Histidinol phosphate => L-Histidinol + hydrogenphosphate  (cytosol)
   Genes: HMPREF9402_RS11400 or HMPREF9402_RS13450
2. Imidazole Acetaldeyde Dehydrogenase, EC 1.2.1.3
   Water + imidazole-4-acetaldehyde + Nicotinamide adenine dinucleotide => 2 proton + imidazol-4-ylacetate + Nicotinamide adenine dinucleotide - reduced  (cytosol)
   Genes: HMPREF9402_RS01300

Naphthalene degradation
1. Spore photoproduct lyase (EC 4.1.99.-)
   2-Methylnaphthalene + Fumarate => Naphthyl-2-methyl-succinic acid  (cytosol)
   Genes: HMPREF9402_RS12340

Oxidative phosphorylation
1. Inorganic Diphosphatase, EC 3.6.1.1
   Water + Diphosphate => proton + 2 hydrogenphosphate  (cytosol)
   Genes: HMPREF9402_RS02545 or HMPREF9402_RS08840 or HMPREF9402_RS07440

Biosynthesis of siderophore group nonribosomal peptides
1. Isochorismate pyruvate-lyase (salicylate-forming), EC 4.1.99.-
   Isochorismate => Pyruvate + Salicylic acid, o-Hydroxybenzoic acid  (cytosol)
   Genes: HMPREF9402_RS12340

ROS detoxification
1. Superoxide Dismutase, EC 1.15.1.1
   2 proton + 2 superoxide => Hydrogen peroxide + O2  (cytosol)
   Genes: HMPREF9402_RS00845
2. hydrogen peroxide reductase (thioredoxin), EC 1.11.1.7
   Hydrogen peroxide + Reduced thioredoxin => 2 Water + Oxidized thioredoxin  (cytosol)
   Genes: HMPREF9402_RS08200 or HMPREF9402_RS11100

Others
1. Peptide-methionine thioredoxin-disulfide S-oxidoreductase
   Water + Peptide-L-methionine + Oxidized thioredoxin <=> Peptide-L-methionine (R)-S-oxide + Reduced thioredoxin  (cytosol)
   Genes: HMPREF9402_RS08005

Tyrosine metabolism
1. Tyrosine Transaminase, EC 2.6.1.1, 2.6.1.5, 2.6.1.57, 2.6.1.9
   2-Oxoglutarate + L-tyrosine <=> 3-(4-hydroxyphenyl)pyruvate + L-glutamate  (cytosol)
   Genes: HMPREF9402_RS00530 or HMPREF9402_RS02455

Unassigned
1. ATP:(R)-Glycerate 3-Phosphotransferase Ec:2.7.1.31
   ATP + D-glycerate => 3-Phospho-D-glycerate + ADP + proton  (cytosol)
   Genes: HMPREF9402_RS07290 or HMPREF9402_RS05345